# Selenocompound metabolism - Tardiphaga alba
KEGG pathway talz00450
Organism: Tardiphaga alba (Prokaryotes > Bacteria > Alphaproteobacteria > Tardiphaga)
Genes are placed on KEGG's reference pathway by orthology. The organism may not use every step.
Class: Metabolism > Metabolism of other amino acids

## Reactions
L-Selenocysteine => L-Alanine + Hydrogen selenide. L-Selenocysteine + Reduced acceptor <=> Hydrogen selenide + L-Alanine + Acceptor (R03599, EC 4.4.1.16). Catalysed by cysteine desulfurase / selenocysteine lyase: RPMA_14170.
L-Selenocystathionine => Selenohomocysteine. L-Selenocystathionine + H2O <=> Selenohomocysteine + Ammonia + Pyruvate (R04941, EC 4.4.1.13). Catalysed by cysteine-S-conjugate beta-lyase: metC (RPMA_14685), metC (RPMA_15290).
Selenohomocysteine => L-Selenomethionine. Selenohomocysteine + 5-Methyltetrahydropteroyltri-L-glutamate <=> L-Selenomethionine + Tetrahydropteroyltri-L-glutamate (R09365, EC 2.1.1.14). Catalysed by 5-methyltetrahydropteroyltriglutamate--homocysteine methyltransferase: RPMA_19265.
L-Selenomethionine => Selenomethionyl-tRNA(Met). ATP + L-Selenomethionine + tRNA(Met) <=> AMP + Diphosphate + Selenomethionyl-tRNA(Met) (R04773, EC 6.1.1.10). Catalysed by methionyl-tRNA synthetase: RPMA_14975.
Selenite => Hydrogen selenide. Hydrogen selenide + 3 NADP+ + 3 H2O <=> Selenite + 3 NADPH + 5 H+ (R03596, EC 1.8.1.9). Catalysed by thioredoxin reductase (NADPH): RPMA_03395, trxB (RPMA_23945).
Methylselenic acid => Methaneselenol. 2 NADPH + 2 H+ + Methylselenic acid <=> 2 NADP+ + 2 H2O + Methaneselenol (R09372, EC 1.8.1.9). Catalysed by thioredoxin reductase (NADPH): RPMA_03395, trxB.
